Cell wall organisation > cutin and suberin > biosynthesis regulation > regulatory protein (CFL)
Cardamine hirsuta, MapMan bin assignment (PLAZA 5.0)

Identifier: 21.9.3.2
Parent bin: Cell wall organisation > cutin and suberin > biosynthesis regulation

Genes assigned to this bin (2):
- CARHR027520
- CARHR127520
